UMP biosynthesis via de novo pathway in Sclerotinia sclerotiorum 1980 UF-70

Class: Pyrimidine metabolism. Proteins placed by automatic annotation (unreviewed entries).

Sub-pathway: (S)-dihydroorotate from bicarbonate
Step 2 of 3: aspartate carbamoyltransferase (EC 2.1.3.2); carbamoyl-phosphate synthase (glutamine-hydrolyzing) (EC 6.3.5.5); carbamoyl-phosphate synthase (ammonia) (EC 6.3.4.16); glutaminase (EC 3.5.1.2). Genes: SS1G_08553 (A7ET98)
  carbamoyl phosphate + L-aspartate = N-carbamoyl-L-aspartate + phosphate + H(+) [RHEA:20013]
  hydrogencarbonate + L-glutamine + 2 ATP + H2O = carbamoyl phosphate + L-glutamate + 2 ADP + phosphate + 2 H(+) [RHEA:18633]
  hydrogencarbonate + NH4(+) + 2 ATP = carbamoyl phosphate + 2 ADP + phosphate + 2 H(+) [RHEA:18029]
  L-glutamine + H2O = L-glutamate + NH4(+) [RHEA:15889]

Sub-pathway: UMP from orotate
Step 1 of 2: orotate phosphoribosyltransferase (EC 2.4.2.10). Genes: SS1G_01348 (A7E7S0)
  orotidine 5'-phosphate + diphosphate = orotate + 5-phospho-alpha-D-ribose 1-diphosphate [RHEA:10380]

Not placed at a step:
Member: dihydroorotate oxidase (fumarate) (EC 1.3.98.1). Genes: SS1G_09113 (A7EUV5)
  (S)-dihydroorotate + fumarate = orotate + succinate [RHEA:30059]
Other members. Genes: SS1G_00140 (A7E4B8), SS1G_10775 (A7EZK8)
